A KEGG organism pathway
Organism: Acidithiobacillus sp. YTS05 (Prokaryotes > Bacteria > other Pseudomonadota > Acidithiobacillus)
Projected from a reference pathway through KEGG orthologs, so not all of it need apply to this organism.

[Reactions]
- Malonyl-CoA + Acyl-carrier protein => Malonyl-[acyl-carrier protein]. Malonyl-CoA + Acyl-carrier protein <=> CoA + Malonyl-[acyl-carrier protein] (R01626, EC 2.3.1.39). Catalysed by [acyl-carrier-protein] S-malonyltransferase: fabD (MQE22_09355).
- Apo-[acyl-carrier protein] => Acyl-carrier protein. CoA + Apo-[acyl-carrier protein] <=> Adenosine 3',5'-bisphosphate + Acyl-carrier protein (R01625, EC 2.7.8.7). Catalysed by holo-[acyl-carrier protein] synthase: acpS (MQE22_06175).

[Other genes on the map]
- acpP (MQE22_09345): acyl carrier protein [K02078]

This pathway is Mycolic acid biosynthesis - Acidithiobacillus sp. YTS05.
KEGG pathway aciy00074
Class: Metabolism > Lipid metabolism
